Ammonia assimilation cycle

Organism: Capsicum annuum
Source: Plant Reactome R-CAN-1119443; GO: ammonia assimilation cycle (GO:0019676)

Inferred computationally, by protein orthology, from the curated rice pathway; names of forms and residue numbers follow that pathway's proteins.

Part of: Inorganic nutrients metabolism

Steps, following the curated links (steps without a link are placed after those that make their inputs):

(1) Formation of L-Gln from L-Glu in plastid
Reaction: ATP + L-Glu + NH3 => ADP + L-Gln + Pi
Takes place in: plastid stroma
Enzyme or catalyst: LOC107841845, glutamine synthetase activity (EC 6.3.1.2)
Where:
  L-Glu = L-glutamate(1-)
  L-Gln = L-glutamine zwitterion
Leads to: step 2

(2) Conversion of L-Gln to L-Glu catalyzed by NADH-GOGAT
Reaction: NADH + H+ + 2OG + L-Gln => NAD+ + L-Glu
Takes place in: plastid stroma
Enzyme or catalyst: T459_09583 [chloroplast stroma], glutamate synthase (NADH) activity (EC 1.4.1.14)
Where:
  2OG = 2-oxoglutarate(2-)

(3) Formation of L-Gln from L-Glu in cytosol
Reaction: NH3 + ATP + L-Glu => ADP + L-Gln + Pi
Takes place in: cytosol
Enzyme or catalyst: Homologues of glutamate-ammonia ligase, glutamine synthetase activity (EC 6.3.1.2)
Where:
  Homologues of glutamate-ammonia ligase = any of LOC107870519, LOC107870965, T459_13782
Leads on, in another pathway, to: glutamate synthesis (NADH dependent) plastidic (in Glutamate biosynthesis IV)

Members (5): LOC107841845, LOC107870519, LOC107870965, T459_09583, T459_13782